A KEGG organism pathway
Organism: Cellulosilyticum lentocellum (Prokaryotes > Bacteria > Clostridia > Cellulosilyticum)
Derived from the reference map by orthology, which does not show that the pathway is active here.

Reactions:
L-Tyrosine <=> 3-(4-Hydroxyphenyl)pyruvate. L-Tyrosine + 2-Oxoglutarate <=> 3-(4-Hydroxyphenyl)pyruvate + L-Glutamate (R00734, EC 2.6.1.1, 2.6.1.9). Catalysed by histidinol-phosphate aminotransferase: Clole_2488; aspartate aminotransferase: Clole_3433.
3,4-Dihydroxyphenylethyleneglycol <=> 3,4-Dihydroxymandelaldehyde. 3,4-Dihydroxyphenylethyleneglycol + NAD+ <=> 3,4-Dihydroxymandelaldehyde + NADH + H+ (R04880, EC 1.1.1.1). Catalysed by acetaldehyde dehydrogenase / alcohol dehydrogenase: Clole_0779, Clole_3867.

This pathway is Tyrosine metabolism - Cellulosilyticum lentocellum.
KEGG pathway cle00350
Class: Metabolism > Amino acid metabolism
